A KEGG organism pathway
Organism: Marinomonas sp. MWYL1 (Prokaryotes > Bacteria > other Gammaproteobacteria > Marinomonas)
Projected from a reference pathway through KEGG orthologs, so not all of it need apply to this organism.

Reactions:
* Homogentisate => 4-Maleylacetoacetate. Homogentisate + Oxygen <=> 4-Maleylacetoacetate (R02519, EC 1.13.11.5). Catalysed by homogentisate 1,2-dioxygenase: Mmwyl1_2738.
* 4-Maleylacetoacetate <=> 4-Fumarylacetoacetate (R03181, EC 5.2.1.2). Catalysed by maleylacetoacetate isomerase: Mmwyl1_2674, Mmwyl1_2736.
* 4-Fumarylacetoacetate => Fumarate + Acetoacetate. Acetoacetate + Fumarate <=> 4-Fumarylacetoacetate + H2O (R01364, EC 3.7.1.2). Catalysed by fumarylacetoacetase: Mmwyl1_2735.
* Acrylic acid => Propenoyl-CoA. Acetyl-CoA + Acrylic acid <=> Acetate + Propenoyl-CoA (R05509, EC 2.8.3.12). Catalysed by glutaconate CoA-transferase, subunit A: Mmwyl1_3046; glutaconate CoA-transferase, subunit B: Mmwyl1_3047.
* Lactoyl-CoA => (S)-Lactate. Lactoyl-CoA + Acetate <=> (S)-Lactate + Acetyl-CoA (R05508, EC 2.8.3.1). Catalysed by propionate CoA-transferase: Mmwyl1_3022.
* Acrylamide => Acrylic acid. Acrylic acid + Ammonia <=> Acrylamide + H2O (R05551, EC 3.5.1.4). Catalysed by amidase: Mmwyl1_0451, Mmwyl1_3197, Mmwyl1_3827.
* Phenylacetaldehyde => Phenylacetic acid. Phenylacetaldehyde + NAD+ + H2O <=> Phenylacetic acid + NADH + H+ (R02536, EC 1.2.1.39). Catalysed by phenylacetaldehyde dehydrogenase: Mmwyl1_4031.
* 2-Phenylacetamide => Phenylacetic acid. 2-Phenylacetamide + H2O <=> Phenylacetic acid + Ammonia (R02540, EC 3.5.1.4). Catalysed by amidase: Mmwyl1_0451, Mmwyl1_3197, Mmwyl1_3827.

This pathway is Styrene degradation - Marinomonas sp. MWYL1.
KEGG pathway mmw00643
Class: Metabolism > Xenobiotics biodegradation and metabolism
